Glycolysis in Streptomyces toyocaensis

Class: Carbohydrate degradation. Proteins placed by automatic annotation (unreviewed entries).

Sub-pathway: D-glyceraldehyde 3-phosphate and glycerone phosphate from D-glucose
Step 2 of 4: glucose-6-phosphate isomerase (EC 5.3.1.9). Genes: pgi (BU52_26585, A0A081XKW6), pgi (BU52_02340, A0A081XZD6)
  alpha-D-glucose 6-phosphate = beta-D-fructose 6-phosphate [RHEA:11816]
Step 3 of 4: 6-phosphofructokinase (EC 2.7.1.11). Genes: pfkA (BU52_20030, A0A081XPQ7), pfkA (BU52_17235, A0A081XQN5)
  beta-D-fructose 6-phosphate + ATP = beta-D-fructose 1,6-bisphosphate + ADP + H(+) [RHEA:16109]
Step 4 of 4: fructose-bisphosphate aldolase (EC 4.1.2.13). Genes: BU52_14750 (A0A081XS02)
  beta-D-fructose 1,6-bisphosphate = D-glyceraldehyde 3-phosphate + dihydroxyacetone phosphate [RHEA:14729]

Sub-pathway: D-glyceraldehyde 3-phosphate from glycerone phosphate
Step 1 of 1: triose-phosphate isomerase (EC 5.3.1.1). Genes: tpiA (BU52_26570, A0A081XKW3)
  D-glyceraldehyde 3-phosphate = dihydroxyacetone phosphate [RHEA:18585]

Sub-pathway: pyruvate from D-glyceraldehyde 3-phosphate
Step 2 of 5: phosphoglycerate kinase (EC 2.7.2.3). Genes: pgk (BU52_26565, A0A081XKW2)
  (2R)-3-phosphoglycerate + ATP = (2R)-3-phospho-glyceroyl phosphate + ADP [RHEA:14801]
Step 3 of 5: phosphoglycerate mutase (2,3-diphosphoglycerate-dependent) (EC 5.4.2.11); phosphoglycerate mutase (2,3-diphosphoglycerate-independent) (EC 5.4.2.12). Genes: gpmA (BU52_08835, A0A081XVI9)
  (2R)-2-phosphoglycerate = (2R)-3-phosphoglycerate [RHEA:15901]
Step 4 of 5: phosphopyruvate hydratase (EC 4.2.1.11). Genes: eno (BU52_29420, A0A081XJA8)
  (2R)-2-phosphoglycerate = phosphoenolpyruvate + H2O [RHEA:10164]
Step 5 of 5: pyruvate kinase (EC 2.7.1.40). Genes: BU52_24090 (A0A081XMD3), BU52_20015 (A0A081XPQ4)
  pyruvate + ATP = phosphoenolpyruvate + ADP + H(+) [RHEA:18157]
